1-deoxy-D-xylulose 5-phosphate biosynthesis in Bifidobacterium minimum

Class: Metabolic intermediate biosynthesis. Proteins placed by automatic annotation (unreviewed entries).

Other members. Genes: BMIN_0318 (A0A087BN23)
